Organism: Odoribacter laneus YIT 12061
Category: Metabolite Pathway / Metabolic
Propagated by homology from SMP0002072

Summary
Thiosulfate sulfurtransferase (also known as rhodanese) can facilitate the transfer of a sulfur atom from sulfur donors to nucleophilic sulfur acceptors, and it has been found in many major phyla (prokaryotic and eukaryotic). The role of thiosulfate sulfurtransferase might be the detoxification of cyanide in both bacteria and mammals, or it might also involve in formation of prosthetic groups in iron-sulfur proteins. In this pathway, thiosulfate and hydrogen cyanide have been catalyzed by thiosulfate sulfurtransferase to form thiocyanate and sulfite. Sulfite is used in later sulfur metabolism.

Genes in the diagram
HMPREF9449_02195, HMPREF9449_02652, HMPREF9449_02542, HMPREF9449_02308

Compounds and other labels in the diagram
Adenosine diphosphate; Adenosine triphosphate; Hydrogen cyanide; Hydrogen Ion; Phosphate; Protein; Sulfite; Thiocyanate; Thiosulfate; Water

Pathway: Thiosulfate Disproportionation III (SMP0477884, PW499509)